One subsystem of AGORA2 Flavonifractor plautii ERR1022312, a genome-scale metabolic model of Flavonifractor plautii ERR1022312, version 2.01: 131 reactions and 156 genes (part 2 of 2).

53. Glycyl-L-glutamate transport via ABC system
   ATP [cytosol] + Glycyl-L-glutamate [extracellular space] + Water [cytosol] → ADP [cytosol] + Glycyl-L-glutamate [cytosol] + proton [cytosol] + hydrogenphosphate [cytosol]
   Genes: (ERR1022312.contigs.RAST.CDS.1981 or ERR1022312.contigs.RAST.CDS.4372 or ERR1022312.contigs.RAST.CDS.2784 or ERR1022312.contigs.RAST.CDS.2237 or ERR1022312.contigs.RAST.CDS.932 or ERR1022312.contigs.RAST.CDS.2785 or ERR1022312.contigs.RAST.CDS.4786 or ERR1022312.contigs.RAST.CDS.183 or ERR1022312.contigs.RAST.CDS.2555 or ERR1022312.contigs.RAST.CDS.2288) or (ERR1022312.contigs.RAST.CDS.2239 or ERR1022312.contigs.RAST.CDS.4788 or ERR1022312.contigs.RAST.CDS.181 or ERR1022312.contigs.RAST.CDS.4580 or ERR1022312.contigs.RAST.CDS.1979 or ERR1022312.contigs.RAST.CDS.2782) or (ERR1022312.contigs.RAST.CDS.1980 or ERR1022312.contigs.RAST.CDS.2238 or ERR1022312.contigs.RAST.CDS.2551 or ERR1022312.contigs.RAST.CDS.4787 or ERR1022312.contigs.RAST.CDS.2287 or ERR1022312.contigs.RAST.CDS.4699 or ERR1022312.contigs.RAST.CDS.4698 or ERR1022312.contigs.RAST.CDS.2783 or ERR1022312.contigs.RAST.CDS.4373 or ERR1022312.contigs.RAST.CDS.933) or (ERR1022312.contigs.RAST.CDS.2284 or ERR1022312.contigs.RAST.CDS.3275 or ERR1022312.contigs.RAST.CDS.3440) or (ERR1022312.contigs.RAST.CDS.178 or ERR1022312.contigs.RAST.CDS.4371 or ERR1022312.contigs.RAST.CDS.4785 or ERR1022312.contigs.RAST.CDS.4792 or ERR1022312.contigs.RAST.CDS.179 or ERR1022312.contigs.RAST.CDS.2241 or ERR1022312.contigs.RAST.CDS.4695 or ERR1022312.contigs.RAST.CDS.4581 or ERR1022312.contigs.RAST.CDS.4769 or ERR1022312.contigs.RAST.CDS.936 or ERR1022312.contigs.RAST.CDS.2780 or ERR1022312.contigs.RAST.CDS.177 or ERR1022312.contigs.RAST.CDS.2552)

54. Transport of Glycylleucine by the Apical Pept1 Amino Acid Transporters
   Glycylleucine [extracellular space] + proton [extracellular space] → Glycylleucine [cytosol] + proton [cytosol]
   Genes: (ERR1022312.contigs.RAST.CDS.4786 or ERR1022312.contigs.RAST.CDS.2785 or ERR1022312.contigs.RAST.CDS.2288 or ERR1022312.contigs.RAST.CDS.183 or ERR1022312.contigs.RAST.CDS.2555 or ERR1022312.contigs.RAST.CDS.4372 or ERR1022312.contigs.RAST.CDS.1981 or ERR1022312.contigs.RAST.CDS.932 or ERR1022312.contigs.RAST.CDS.2784 or ERR1022312.contigs.RAST.CDS.2237) or (ERR1022312.contigs.RAST.CDS.181 or ERR1022312.contigs.RAST.CDS.4788 or ERR1022312.contigs.RAST.CDS.2239 or ERR1022312.contigs.RAST.CDS.4580 or ERR1022312.contigs.RAST.CDS.1979 or ERR1022312.contigs.RAST.CDS.2782) or (ERR1022312.contigs.RAST.CDS.2551 or ERR1022312.contigs.RAST.CDS.4787 or ERR1022312.contigs.RAST.CDS.2287 or ERR1022312.contigs.RAST.CDS.4699 or ERR1022312.contigs.RAST.CDS.4698 or ERR1022312.contigs.RAST.CDS.2238 or ERR1022312.contigs.RAST.CDS.1980 or ERR1022312.contigs.RAST.CDS.933 or ERR1022312.contigs.RAST.CDS.4373 or ERR1022312.contigs.RAST.CDS.2783) or (ERR1022312.contigs.RAST.CDS.2284 or ERR1022312.contigs.RAST.CDS.3275 or ERR1022312.contigs.RAST.CDS.3440) or (ERR1022312.contigs.RAST.CDS.2241 or ERR1022312.contigs.RAST.CDS.4695 or ERR1022312.contigs.RAST.CDS.179 or ERR1022312.contigs.RAST.CDS.4785 or ERR1022312.contigs.RAST.CDS.4792 or ERR1022312.contigs.RAST.CDS.4371 or ERR1022312.contigs.RAST.CDS.178 or ERR1022312.contigs.RAST.CDS.2552 or ERR1022312.contigs.RAST.CDS.177 or ERR1022312.contigs.RAST.CDS.2780 or ERR1022312.contigs.RAST.CDS.4769 or ERR1022312.contigs.RAST.CDS.936 or ERR1022312.contigs.RAST.CDS.4581)

55. Glycyl-L-methionine transport via ABC system
   ATP [cytosol] + Glycyl-L-methionine [extracellular space] + Water [cytosol] → ADP [cytosol] + Glycyl-L-methionine [cytosol] + proton [cytosol] + hydrogenphosphate [cytosol]
   Genes: (ERR1022312.contigs.RAST.CDS.2288 or ERR1022312.contigs.RAST.CDS.183 or ERR1022312.contigs.RAST.CDS.2555 or ERR1022312.contigs.RAST.CDS.4786 or ERR1022312.contigs.RAST.CDS.2785 or ERR1022312.contigs.RAST.CDS.932 or ERR1022312.contigs.RAST.CDS.2784 or ERR1022312.contigs.RAST.CDS.2237 or ERR1022312.contigs.RAST.CDS.1981 or ERR1022312.contigs.RAST.CDS.4372) or (ERR1022312.contigs.RAST.CDS.4788 or ERR1022312.contigs.RAST.CDS.2239 or ERR1022312.contigs.RAST.CDS.181 or ERR1022312.contigs.RAST.CDS.4580 or ERR1022312.contigs.RAST.CDS.2782 or ERR1022312.contigs.RAST.CDS.1979) or (ERR1022312.contigs.RAST.CDS.933 or ERR1022312.contigs.RAST.CDS.4373 or ERR1022312.contigs.RAST.CDS.2783 or ERR1022312.contigs.RAST.CDS.2287 or ERR1022312.contigs.RAST.CDS.4787 or ERR1022312.contigs.RAST.CDS.2551 or ERR1022312.contigs.RAST.CDS.4698 or ERR1022312.contigs.RAST.CDS.4699 or ERR1022312.contigs.RAST.CDS.2238 or ERR1022312.contigs.RAST.CDS.1980) or (ERR1022312.contigs.RAST.CDS.3440 or ERR1022312.contigs.RAST.CDS.2284 or ERR1022312.contigs.RAST.CDS.3275) or (ERR1022312.contigs.RAST.CDS.177 or ERR1022312.contigs.RAST.CDS.2552 or ERR1022312.contigs.RAST.CDS.4581 or ERR1022312.contigs.RAST.CDS.4769 or ERR1022312.contigs.RAST.CDS.936 or ERR1022312.contigs.RAST.CDS.2780 or ERR1022312.contigs.RAST.CDS.4785 or ERR1022312.contigs.RAST.CDS.4792 or ERR1022312.contigs.RAST.CDS.179 or ERR1022312.contigs.RAST.CDS.2241 or ERR1022312.contigs.RAST.CDS.4695 or ERR1022312.contigs.RAST.CDS.178 or ERR1022312.contigs.RAST.CDS.4371)

56. Glycyl-L-phenylalanine transport via ABC system
   ATP [cytosol] + Glycylphenylalanine [extracellular space] + Water [cytosol] → ADP [cytosol] + Glycylphenylalanine [cytosol] + proton [cytosol] + hydrogenphosphate [cytosol]
   Genes: (ERR1022312.contigs.RAST.CDS.1981 or ERR1022312.contigs.RAST.CDS.4372 or ERR1022312.contigs.RAST.CDS.2237 or ERR1022312.contigs.RAST.CDS.2784 or ERR1022312.contigs.RAST.CDS.932 or ERR1022312.contigs.RAST.CDS.2785 or ERR1022312.contigs.RAST.CDS.4786 or ERR1022312.contigs.RAST.CDS.2555 or ERR1022312.contigs.RAST.CDS.183 or ERR1022312.contigs.RAST.CDS.2288) or (ERR1022312.contigs.RAST.CDS.181 or ERR1022312.contigs.RAST.CDS.4788 or ERR1022312.contigs.RAST.CDS.2239 or ERR1022312.contigs.RAST.CDS.4580 or ERR1022312.contigs.RAST.CDS.1979 or ERR1022312.contigs.RAST.CDS.2782) or (ERR1022312.contigs.RAST.CDS.933 or ERR1022312.contigs.RAST.CDS.4373 or ERR1022312.contigs.RAST.CDS.2783 or ERR1022312.contigs.RAST.CDS.4699 or ERR1022312.contigs.RAST.CDS.4698 or ERR1022312.contigs.RAST.CDS.2287 or ERR1022312.contigs.RAST.CDS.4787 or ERR1022312.contigs.RAST.CDS.2551 or ERR1022312.contigs.RAST.CDS.2238 or ERR1022312.contigs.RAST.CDS.1980) or (ERR1022312.contigs.RAST.CDS.3275 or ERR1022312.contigs.RAST.CDS.2284 or ERR1022312.contigs.RAST.CDS.3440) or (ERR1022312.contigs.RAST.CDS.177 or ERR1022312.contigs.RAST.CDS.2552 or ERR1022312.contigs.RAST.CDS.2780 or ERR1022312.contigs.RAST.CDS.4581 or ERR1022312.contigs.RAST.CDS.4769 or ERR1022312.contigs.RAST.CDS.936 or ERR1022312.contigs.RAST.CDS.2241 or ERR1022312.contigs.RAST.CDS.4695 or ERR1022312.contigs.RAST.CDS.4785 or ERR1022312.contigs.RAST.CDS.4792 or ERR1022312.contigs.RAST.CDS.179 or ERR1022312.contigs.RAST.CDS.4371 or ERR1022312.contigs.RAST.CDS.178)

57. Glycyl-L-proline transport via ABC system
   ATP [cytosol] + Glycylproline [extracellular space] + Water [cytosol] → ADP [cytosol] + Glycylproline [cytosol] + proton [cytosol] + hydrogenphosphate [cytosol]
   Genes: (ERR1022312.contigs.RAST.CDS.2785 or ERR1022312.contigs.RAST.CDS.4786 or ERR1022312.contigs.RAST.CDS.2555 or ERR1022312.contigs.RAST.CDS.183 or ERR1022312.contigs.RAST.CDS.2288 or ERR1022312.contigs.RAST.CDS.4372 or ERR1022312.contigs.RAST.CDS.1981 or ERR1022312.contigs.RAST.CDS.2237 or ERR1022312.contigs.RAST.CDS.2784 or ERR1022312.contigs.RAST.CDS.932) or (ERR1022312.contigs.RAST.CDS.4580 or ERR1022312.contigs.RAST.CDS.2782 or ERR1022312.contigs.RAST.CDS.1979 or ERR1022312.contigs.RAST.CDS.2239 or ERR1022312.contigs.RAST.CDS.4788 or ERR1022312.contigs.RAST.CDS.181) or (ERR1022312.contigs.RAST.CDS.1980 or ERR1022312.contigs.RAST.CDS.4698 or ERR1022312.contigs.RAST.CDS.4699 or ERR1022312.contigs.RAST.CDS.2551 or ERR1022312.contigs.RAST.CDS.4787 or ERR1022312.contigs.RAST.CDS.2287 or ERR1022312.contigs.RAST.CDS.2238 or ERR1022312.contigs.RAST.CDS.4373 or ERR1022312.contigs.RAST.CDS.2783 or ERR1022312.contigs.RAST.CDS.933) or (ERR1022312.contigs.RAST.CDS.3440 or ERR1022312.contigs.RAST.CDS.2284 or ERR1022312.contigs.RAST.CDS.3275) or (ERR1022312.contigs.RAST.CDS.2552 or ERR1022312.contigs.RAST.CDS.177 or ERR1022312.contigs.RAST.CDS.936 or ERR1022312.contigs.RAST.CDS.4769 or ERR1022312.contigs.RAST.CDS.4581 or ERR1022312.contigs.RAST.CDS.2780 or ERR1022312.contigs.RAST.CDS.179 or ERR1022312.contigs.RAST.CDS.4792 or ERR1022312.contigs.RAST.CDS.4785 or ERR1022312.contigs.RAST.CDS.2241 or ERR1022312.contigs.RAST.CDS.4695 or ERR1022312.contigs.RAST.CDS.178 or ERR1022312.contigs.RAST.CDS.4371)

58. Glycyl-L-tyrosine transport via ABC system
   ATP [cytosol] + Glycyl-L-tyrosine [extracellular space] + Water [cytosol] → ADP [cytosol] + Glycyl-L-tyrosine [cytosol] + proton [cytosol] + hydrogenphosphate [cytosol]
   Genes: (ERR1022312.contigs.RAST.CDS.4786 or ERR1022312.contigs.RAST.CDS.2785 or ERR1022312.contigs.RAST.CDS.2288 or ERR1022312.contigs.RAST.CDS.2555 or ERR1022312.contigs.RAST.CDS.183 or ERR1022312.contigs.RAST.CDS.1981 or ERR1022312.contigs.RAST.CDS.4372 or ERR1022312.contigs.RAST.CDS.932 or ERR1022312.contigs.RAST.CDS.2237 or ERR1022312.contigs.RAST.CDS.2784) or (ERR1022312.contigs.RAST.CDS.4580 or ERR1022312.contigs.RAST.CDS.2782 or ERR1022312.contigs.RAST.CDS.1979 or ERR1022312.contigs.RAST.CDS.2239 or ERR1022312.contigs.RAST.CDS.4788 or ERR1022312.contigs.RAST.CDS.181) or (ERR1022312.contigs.RAST.CDS.4699 or ERR1022312.contigs.RAST.CDS.4698 or ERR1022312.contigs.RAST.CDS.2287 or ERR1022312.contigs.RAST.CDS.4787 or ERR1022312.contigs.RAST.CDS.2551 or ERR1022312.contigs.RAST.CDS.2238 or ERR1022312.contigs.RAST.CDS.1980 or ERR1022312.contigs.RAST.CDS.933 or ERR1022312.contigs.RAST.CDS.4373 or ERR1022312.contigs.RAST.CDS.2783) or (ERR1022312.contigs.RAST.CDS.3275 or ERR1022312.contigs.RAST.CDS.2284 or ERR1022312.contigs.RAST.CDS.3440) or (ERR1022312.contigs.RAST.CDS.2552 or ERR1022312.contigs.RAST.CDS.177 or ERR1022312.contigs.RAST.CDS.4769 or ERR1022312.contigs.RAST.CDS.936 or ERR1022312.contigs.RAST.CDS.4581 or ERR1022312.contigs.RAST.CDS.2780 or ERR1022312.contigs.RAST.CDS.179 or ERR1022312.contigs.RAST.CDS.4785 or ERR1022312.contigs.RAST.CDS.4792 or ERR1022312.contigs.RAST.CDS.4695 or ERR1022312.contigs.RAST.CDS.2241 or ERR1022312.contigs.RAST.CDS.178 or ERR1022312.contigs.RAST.CDS.4371)

59. H2O Transport via Diffusion
   Water [extracellular space] ⇌ Water [cytosol]

60. Heme transport via ABC system, EC 3.6.3.41
   ATP [cytosol] + Water [cytosol] + Protoheme [extracellular space] → ADP [cytosol] + proton [cytosol] + Protoheme [cytosol] + hydrogenphosphate [cytosol]

61. hexanesulfonate transport via ABC system
   ATP [cytosol] + Water [cytosol] + hexanesulfonate [extracellular space] → ADP [cytosol] + proton [cytosol] + hexanesulfonate [cytosol] + hydrogenphosphate [cytosol]
   Genes: unknown gene and ERR1022312.contigs.RAST.CDS.3183 and ERR1022312.contigs.RAST.CDS.4804

62. Mercury (Hg+2) ABC transporter
   ATP [cytosol] + Water [cytosol] + Hg2+ [cytosol] → ADP [cytosol] + proton [cytosol] + Hg2+ [extracellular space] + hydrogenphosphate [cytosol]
   Genes: ERR1022312.contigs.RAST.CDS.990 or ERR1022312.contigs.RAST.CDS.2042 or ERR1022312.contigs.RAST.CDS.3706 or ERR1022312.contigs.RAST.CDS.4135 or ERR1022312.contigs.RAST.CDS.1087 or ERR1022312.contigs.RAST.CDS.2702

63. Hypoxanthine Transport
   Hypoxanthine [extracellular space] ⇌ Hypoxanthine [cytosol]
   Genes: ERR1022312.contigs.RAST.CDS.1008

64. L-isoleucine transport via ABC system
   ATP [cytosol] + Water [cytosol] + L-isoleucine [extracellular space] → ADP [cytosol] + proton [cytosol] + L-isoleucine [cytosol] + hydrogenphosphate [cytosol]
   Genes: ERR1022312.contigs.RAST.CDS.3689 or ERR1022312.contigs.RAST.CDS.3694 or ERR1022312.contigs.RAST.CDS.3691 or ERR1022312.contigs.RAST.CDS.3690 or ERR1022312.contigs.RAST.CDS.3692

65. L-isoleucine reversible transport via proton symport
   proton [extracellular space] + L-isoleucine [extracellular space] ⇌ proton [cytosol] + L-isoleucine [cytosol]
   Genes: ERR1022312.contigs.RAST.CDS.1689 or (ERR1022312.contigs.RAST.CDS.2932 or ERR1022312.contigs.RAST.CDS.2931)

66. Indole transport via proton symport, reversible
   proton [extracellular space] + Indole [extracellular space] ⇌ proton [cytosol] + Indole [cytosol]

67. isethionate transport via ABC system
   ATP [cytosol] + Water [cytosol] + Isethionic acid [extracellular space] → ADP [cytosol] + proton [cytosol] + Isethionic acid [cytosol] + hydrogenphosphate [cytosol]
   Genes: ERR1022312.contigs.RAST.CDS.4804 and ERR1022312.contigs.RAST.CDS.3183 and unknown gene

68. L-cysteate transport via ABC system
   L-cysteate(1-) [extracellular space] + ATP [cytosol] + Water [cytosol] → L-cysteate(1-) [cytosol] + ADP [cytosol] + proton [cytosol] + hydrogenphosphate [cytosol]
   Genes: ERR1022312.contigs.RAST.CDS.4804 and ERR1022312.contigs.RAST.CDS.3183 and unknown gene

69. L-leucine transport via ABC system
   ATP [cytosol] + Water [cytosol] + L-leucine [extracellular space] → ADP [cytosol] + proton [cytosol] + L-leucine [cytosol] + hydrogenphosphate [cytosol]
   Genes: ERR1022312.contigs.RAST.CDS.3689 or ERR1022312.contigs.RAST.CDS.3694 or ERR1022312.contigs.RAST.CDS.3691 or ERR1022312.contigs.RAST.CDS.3690 or ERR1022312.contigs.RAST.CDS.3692

70. L-leucine reversible transport via proton symport
   proton [extracellular space] + L-leucine [extracellular space] ⇌ proton [cytosol] + L-leucine [cytosol]
   Genes: ERR1022312.contigs.RAST.CDS.1689 or (ERR1022312.contigs.RAST.CDS.2931 or ERR1022312.contigs.RAST.CDS.2932)

71. L-lysine transport via ABC system, EC 3.6.3.21
   ATP [cytosol] + Water [cytosol] + L-lysine [extracellular space] → ADP [cytosol] + proton [cytosol] + L-lysine [cytosol] + hydrogenphosphate [cytosol]
   Genes: ERR1022312.contigs.RAST.CDS.4793

72. maltohexaose transport via ABC system
   ATP [cytosol] + Water [cytosol] + Maltohexaose [extracellular space] → ADP [cytosol] + proton [cytosol] + Maltohexaose [cytosol] + hydrogenphosphate [cytosol]
   Genes: ERR1022312.contigs.RAST.CDS.4401

73. Maltotriose transport via ABC system, EC 3.6.3
   ATP [cytosol] + Water [cytosol] + maltotriose [extracellular space] → ADP [cytosol] + proton [cytosol] + maltotriose [cytosol] + hydrogenphosphate [cytosol]
   Genes: unknown genes and ERR1022312.contigs.RAST.CDS.4401 and unknown gene

74. maltose transport via ABC system, EC 3.6.3.19
   ATP [cytosol] + Water [cytosol] + Maltose [extracellular space] → ADP [cytosol] + proton [cytosol] + Maltose [cytosol] + hydrogenphosphate [cytosol]
   Genes: ERR1022312.contigs.RAST.CDS.4401 or (ERR1022312.contigs.RAST.CDS.1579 or ERR1022312.contigs.RAST.CDS.2406)

75. L-methionyl-L-alanine transport via ABC system
   ATP [cytosol] + Water [cytosol] + L-methionyl-L-alanine [extracellular space] → ADP [cytosol] + proton [cytosol] + L-methionyl-L-alanine [cytosol] + hydrogenphosphate [cytosol]
   Genes: (ERR1022312.contigs.RAST.CDS.1981 or ERR1022312.contigs.RAST.CDS.4372 or ERR1022312.contigs.RAST.CDS.2237 or ERR1022312.contigs.RAST.CDS.2784 or ERR1022312.contigs.RAST.CDS.932 or ERR1022312.contigs.RAST.CDS.2785 or ERR1022312.contigs.RAST.CDS.4786 or ERR1022312.contigs.RAST.CDS.2555 or ERR1022312.contigs.RAST.CDS.183 or ERR1022312.contigs.RAST.CDS.2288) or (ERR1022312.contigs.RAST.CDS.4580 or ERR1022312.contigs.RAST.CDS.1979 or ERR1022312.contigs.RAST.CDS.2782 or ERR1022312.contigs.RAST.CDS.181 or ERR1022312.contigs.RAST.CDS.2239 or ERR1022312.contigs.RAST.CDS.4788) or (ERR1022312.contigs.RAST.CDS.2783 or ERR1022312.contigs.RAST.CDS.4373 or ERR1022312.contigs.RAST.CDS.933 or ERR1022312.contigs.RAST.CDS.1980 or ERR1022312.contigs.RAST.CDS.2238 or ERR1022312.contigs.RAST.CDS.4787 or ERR1022312.contigs.RAST.CDS.2287 or ERR1022312.contigs.RAST.CDS.2551 or ERR1022312.contigs.RAST.CDS.4698 or ERR1022312.contigs.RAST.CDS.4699) or (ERR1022312.contigs.RAST.CDS.3440 or ERR1022312.contigs.RAST.CDS.2284 or ERR1022312.contigs.RAST.CDS.3275) or (ERR1022312.contigs.RAST.CDS.2780 or ERR1022312.contigs.RAST.CDS.4769 or ERR1022312.contigs.RAST.CDS.936 or ERR1022312.contigs.RAST.CDS.4581 or ERR1022312.contigs.RAST.CDS.2552 or ERR1022312.contigs.RAST.CDS.177 or ERR1022312.contigs.RAST.CDS.4371 or ERR1022312.contigs.RAST.CDS.178 or ERR1022312.contigs.RAST.CDS.4695 or ERR1022312.contigs.RAST.CDS.2241 or ERR1022312.contigs.RAST.CDS.179 or ERR1022312.contigs.RAST.CDS.4792 or ERR1022312.contigs.RAST.CDS.4785)

76. D-methionine transport via ABC system
   ATP [cytosol] + Water [cytosol] + D-Methionine [extracellular space] → ADP [cytosol] + proton [cytosol] + D-Methionine [cytosol] + hydrogenphosphate [cytosol]
   Genes: (ERR1022312.contigs.RAST.CDS.614 or ERR1022312.contigs.RAST.CDS.1071) and unknown gene and (ERR1022312.contigs.RAST.CDS.1070 or ERR1022312.contigs.RAST.CDS.613)

77. L-methionine S-oxide transport via ABC system
   ATP [cytosol] + Water [cytosol] + L-Methionine Sulfoxide [extracellular space] → ADP [cytosol] + proton [cytosol] + L-Methionine Sulfoxide [cytosol] + hydrogenphosphate [cytosol]
   Genes: unknown gene and (ERR1022312.contigs.RAST.CDS.1071 or ERR1022312.contigs.RAST.CDS.614) and (ERR1022312.contigs.RAST.CDS.1070 or ERR1022312.contigs.RAST.CDS.613)

78. L-methionine R-oxide transport via ABC system
   ATP [cytosol] + Water [cytosol] + L-methionine-R-sulfoxide [extracellular space] → ADP [cytosol] + proton [cytosol] + L-methionine-R-sulfoxide [cytosol] + hydrogenphosphate [cytosol]
   Genes: (ERR1022312.contigs.RAST.CDS.1070 or ERR1022312.contigs.RAST.CDS.613) and (ERR1022312.contigs.RAST.CDS.1071 or ERR1022312.contigs.RAST.CDS.614) and unknown gene

79. L-methionine transport via ABC system
   ATP [cytosol] + Water [cytosol] + L-methionine [extracellular space] → ADP [cytosol] + proton [cytosol] + L-methionine [cytosol] + hydrogenphosphate [cytosol]
   Genes: (ERR1022312.contigs.RAST.CDS.1071 or ERR1022312.contigs.RAST.CDS.614) and unknown gene and (ERR1022312.contigs.RAST.CDS.613 or ERR1022312.contigs.RAST.CDS.1070)

80. Menaquinone secretion (menaquinone 7)
   Menaquinone 7 [extracellular space] → Menaquinone 7 [cytosol]

81. manganese transport in via proton symport
   proton [extracellular space] + Mn2+ [extracellular space] → proton [cytosol] + Mn2+ [cytosol]

82. MOPS transport via ABC system
   ATP [cytosol] + Water [cytosol] + 3-(n-Morpholino)Propanesulfonic Acid [extracellular space] → ADP [cytosol] + proton [cytosol] + 3-(n-Morpholino)Propanesulfonic Acid [cytosol] + hydrogenphosphate [cytosol]
   Genes: ERR1022312.contigs.RAST.CDS.4804 and unknown gene and ERR1022312.contigs.RAST.CDS.3183

83. methanesulfonate transport via ABC system (periplasm)
   ATP [cytosol] + Water [cytosol] + methanesulfonate [extracellular space] → ADP [cytosol] + proton [cytosol] + methanesulfonate [cytosol] + hydrogenphosphate [cytosol]
   Genes: ERR1022312.contigs.RAST.CDS.4804 and ERR1022312.contigs.RAST.CDS.3183 and unknown gene

84. Sodium Proton Antiporter (H:Na Is 1:1)
   proton [extracellular space] + Sodium [cytosol] ⇌ proton [cytosol] + Sodium [extracellular space]
   Genes: (ERR1022312.contigs.RAST.CDS.1957 or ERR1022312.contigs.RAST.CDS.1956 or ERR1022312.contigs.RAST.CDS.2273 or ERR1022312.contigs.RAST.CDS.3220) or (unknown gene and (ERR1022312.contigs.RAST.CDS.2273 or ERR1022312.contigs.RAST.CDS.1957 or ERR1022312.contigs.RAST.CDS.1956 or ERR1022312.contigs.RAST.CDS.3220))

85. Transport of Ammonium ion, EC 3.2.1.18
   Ammonium [extracellular space] ⇌ Ammonium [cytosol]

86. NMN permease
   NMN [extracellular space] → NMN [cytosol]

87. nitrate transport via ABC system
   ATP [cytosol] + Water [cytosol] + Nitrate [extracellular space] → ADP [cytosol] + proton [cytosol] + Nitrate [cytosol] + hydrogenphosphate [cytosol]
   Genes: ERR1022312.contigs.RAST.CDS.4130 or ERR1022312.contigs.RAST.CDS.4125 or ERR1022312.contigs.RAST.CDS.3254

88. O2 transport in via diffusion
   O2 [extracellular space] → O2 [cytosol]

89. Octadecanoate transport via proton symport
   proton [extracellular space] + octadecanoate (n-C18:0) [extracellular space] → proton [cytosol] + octadecanoate (n-C18:0) [cytosol]

90. Lead (Pb+2) ABC transporter
   ATP [cytosol] + Water [cytosol] + Lead [cytosol] → ADP [cytosol] + proton [cytosol] + Lead [extracellular space] + hydrogenphosphate [cytosol]
   Genes: ERR1022312.contigs.RAST.CDS.2042 or ERR1022312.contigs.RAST.CDS.3706 or ERR1022312.contigs.RAST.CDS.990 or ERR1022312.contigs.RAST.CDS.1087 or ERR1022312.contigs.RAST.CDS.2702 or ERR1022312.contigs.RAST.CDS.4135

91. L-phenylalanine reversible transport via proton symport
   proton [extracellular space] + L-phenylalanine [extracellular space] ⇌ proton [cytosol] + L-phenylalanine [cytosol]

92. phosphate transport via ABC system, EC 3.6.3.27
   ATP [cytosol] + Water [cytosol] + hydrogenphosphate [extracellular space] → ADP [cytosol] + proton [cytosol] + 2 hydrogenphosphate [cytosol]
   Genes: (ERR1022312.contigs.RAST.CDS.469 or ERR1022312.contigs.RAST.CDS.2171) and ERR1022312.contigs.RAST.CDS.2172 and ERR1022312.contigs.RAST.CDS.2173 and ERR1022312.contigs.RAST.CDS.2174

93. PIt6b irreversible
   proton [extracellular space] + hydrogenphosphate [extracellular space] → proton [cytosol] + hydrogenphosphate [cytosol]
   Genes: ERR1022312.contigs.RAST.CDS.1581

94. PIt7ir
   3 Sodium [extracellular space] + hydrogenphosphate [extracellular space] → 3 Sodium [cytosol] + hydrogenphosphate [cytosol]
   Genes: ERR1022312.contigs.RAST.CDS.4677 or ERR1022312.contigs.RAST.CDS.2909

95. Pantothenate sodium symporter
   Sodium [extracellular space] + (R)-Pantothenate [extracellular space] → Sodium [cytosol] + (R)-Pantothenate [cytosol]

96. Diphosphate export via proton symport
   proton [cytosol] + Diphosphate [cytosol] → proton [extracellular space] + Diphosphate [extracellular space]
   Genes: ERR1022312.contigs.RAST.CDS.1581

97. L-proline transport via ABC system
   ATP [cytosol] + Water [cytosol] + L-proline [extracellular space] → ADP [cytosol] + proton [cytosol] + hydrogenphosphate [cytosol] + L-proline [cytosol]
   Genes: (ERR1022312.contigs.RAST.CDS.4122 or ERR1022312.contigs.RAST.CDS.739 or ERR1022312.contigs.RAST.CDS.277) or (ERR1022312.contigs.RAST.CDS.275 or ERR1022312.contigs.RAST.CDS.738)

98. Putrescine-ABC transport, EC 3.6.3.31
   ATP [cytosol] + Water [cytosol] + Putrescine [extracellular space] → ADP [cytosol] + proton [cytosol] + hydrogenphosphate [cytosol] + Putrescine [cytosol]
   Genes: ERR1022312.contigs.RAST.CDS.3344 and unknown genes and ERR1022312.contigs.RAST.CDS.3345 and ERR1022312.contigs.RAST.CDS.3347 and unknown gene and ERR1022312.contigs.RAST.CDS.3346

99. Ubiquinone-8 uptake via ABC transporter
   ATP [cytosol] + Water [cytosol] + Ubiquinone-8 [extracellular space] → ADP [cytosol] + proton [cytosol] + hydrogenphosphate [cytosol] + Ubiquinone-8 [cytosol]

100. riboflavin transport in via proton symport reversible
   proton [extracellular space] + Riboflavin [extracellular space] ⇌ proton [cytosol] + Riboflavin [cytosol]
   Genes: ERR1022312.contigs.RAST.CDS.2533

101. L-serine reversible transport via proton symport
   proton [extracellular space] + L-serine [extracellular space] ⇌ proton [cytosol] + L-serine [cytosol]

102. Siroheme transport via ABC system
   ATP [cytosol] + Water [cytosol] + Siroheme [extracellular space] → ADP [cytosol] + proton [cytosol] + hydrogenphosphate [cytosol] + Siroheme [cytosol]

103. sulfate transport in via proton symport
   proton [extracellular space] + sulfate [extracellular space] ⇌ proton [cytosol] + sulfate [cytosol]

104. spermidine transport via ABC system, EC 3.6.3.31
   ATP [cytosol] + Water [cytosol] + Spermidine [extracellular space] → ADP [cytosol] + proton [cytosol] + hydrogenphosphate [cytosol] + Spermidine [cytosol]
   Genes: unknown genes and ERR1022312.contigs.RAST.CDS.3344 and ERR1022312.contigs.RAST.CDS.3346 and unknown gene and ERR1022312.contigs.RAST.CDS.3345 and ERR1022312.contigs.RAST.CDS.3347

105. succinate transport via proton symport
   proton [extracellular space] + Succinate [extracellular space] ⇌ proton [cytosol] + Succinate [cytosol]

106. sucrose transport in via proton symport
   proton [extracellular space] + Sucrose [extracellular space] → proton [cytosol] + Sucrose [cytosol]

107. sulfoacetate transport via ABC system
   ATP [cytosol] + Water [cytosol] + sulfoacetate [extracellular space] → ADP [cytosol] + proton [cytosol] + hydrogenphosphate [cytosol] + sulfoacetate [cytosol]
   Genes: ERR1022312.contigs.RAST.CDS.4804 and ERR1022312.contigs.RAST.CDS.3183 and unknown gene

108. taurine transport via ABC system, EC 3.6.3.36
   ATP [cytosol] + Water [cytosol] + Taurine [extracellular space] → ADP [cytosol] + proton [cytosol] + hydrogenphosphate [cytosol] + Taurine [cytosol]
   Genes: (ERR1022312.contigs.RAST.CDS.4804 and unknown gene and ERR1022312.contigs.RAST.CDS.3183) or (ERR1022312.contigs.RAST.CDS.4130 or ERR1022312.contigs.RAST.CDS.3254 or ERR1022312.contigs.RAST.CDS.4125)

109. thiamine transport via ABC system
   ATP [cytosol] + Water [cytosol] + Thiamin [extracellular space] → ADP [cytosol] + proton [cytosol] + hydrogenphosphate [cytosol] + Thiamin [cytosol]
   Genes: ERR1022312.contigs.RAST.CDS.2567 and unknown gene and ERR1022312.contigs.RAST.CDS.2566

110. Thiamine Transport in via Proton Antiport
   proton [cytosol] + Thiamin [extracellular space] ⇌ proton [extracellular space] + Thiamin [cytosol]
   Genes: ERR1022312.contigs.RAST.CDS.2340

111. L-tryptophan reversible transport via proton symport
   proton [extracellular space] + L-tryptophan [extracellular space] ⇌ proton [cytosol] + L-tryptophan [cytosol]

112. Tetradecanoate transport via proton symport
   proton [extracellular space] + tetradecanoate (n-C14:0) [extracellular space] → proton [cytosol] + tetradecanoate (n-C14:0) [cytosol]

113. L-tyrosine reversible transport via proton symport
   proton [extracellular space] + L-tyrosine [extracellular space] ⇌ proton [cytosol] + L-tyrosine [cytosol]

114. uracil transport in via proton symport
   proton [extracellular space] + uracil [extracellular space] → proton [cytosol] + uracil [cytosol]
   Genes: ERR1022312.contigs.RAST.CDS.2340 or ERR1022312.contigs.RAST.CDS.339

115. L-valine transport via ABC system
   ATP [cytosol] + Water [cytosol] + L-valine [extracellular space] → ADP [cytosol] + proton [cytosol] + hydrogenphosphate [cytosol] + L-valine [cytosol]
   Genes: ERR1022312.contigs.RAST.CDS.3689 or ERR1022312.contigs.RAST.CDS.3694 or ERR1022312.contigs.RAST.CDS.3691 or ERR1022312.contigs.RAST.CDS.3690 or ERR1022312.contigs.RAST.CDS.3692

116. L-valine reversible transport via proton symport
   proton [extracellular space] + L-valine [extracellular space] ⇌ proton [cytosol] + L-valine [cytosol]
   Genes: ERR1022312.contigs.RAST.CDS.1689 or (ERR1022312.contigs.RAST.CDS.2932 or ERR1022312.contigs.RAST.CDS.2931)

117. xanthine transport in via proton symport
   proton [extracellular space] + Xanthine [extracellular space] → proton [cytosol] + Xanthine [cytosol]
   Genes: ERR1022312.contigs.RAST.CDS.3555

118. zinc transport via ABC system, EC 3.6.3.5
   ATP [cytosol] + Water [cytosol] + Zinc [extracellular space] → ADP [cytosol] + proton [cytosol] + hydrogenphosphate [cytosol] + Zinc [cytosol]
   Genes: ERR1022312.contigs.RAST.CDS.2225 and unknown gene and ERR1022312.contigs.RAST.CDS.2227

119. Major Facilitator (Mfs) Tcdb:2.A.18.6.3
   L-glutamate [extracellular space] + Sodium [extracellular space] → L-glutamate [cytosol] + Sodium [cytosol]
   Genes: ERR1022312.contigs.RAST.CDS.1307 or (ERR1022312.contigs.RAST.CDS.2795 or ERR1022312.contigs.RAST.CDS.2791)

120. Major Facilitator(MFS) TCDB:2.A.1.14.6
   Chloride [extracellular space] ⇌ Chloride [cytosol]

121. Copper transport via ABC system, EC 3.6.3.4
   ATP [cytosol] + Cu2+ [extracellular space] + Water [cytosol] → ADP [cytosol] + Cu2+ [cytosol] + proton [cytosol] + hydrogenphosphate [cytosol]
   Genes: ERR1022312.contigs.RAST.CDS.2042 or ERR1022312.contigs.RAST.CDS.3706 or ERR1022312.contigs.RAST.CDS.990 or ERR1022312.contigs.RAST.CDS.1087 or ERR1022312.contigs.RAST.CDS.2702 or ERR1022312.contigs.RAST.CDS.4135

122. Copper export via ATPase, EC 3.6.3, 3.6.3.4
   ATP [cytosol] + Cu2+ [cytosol] + Water [cytosol] → ADP [cytosol] + Cu2+ [extracellular space] + proton [cytosol] + hydrogenphosphate [cytosol]
   Genes: ERR1022312.contigs.RAST.CDS.2042 or ERR1022312.contigs.RAST.CDS.3706 or ERR1022312.contigs.RAST.CDS.990 or ERR1022312.contigs.RAST.CDS.2702 or ERR1022312.contigs.RAST.CDS.1087 or ERR1022312.contigs.RAST.CDS.4135

123. H+/K+ Gastric/Non-Gastric P-ATPase And ABC ATPase, EC 3.6.3.10, 3.6.3.12
   ATP [cytosol] + Water [cytosol] + potassium [extracellular space] → ADP [cytosol] + proton [extracellular space] + potassium [cytosol] + hydrogenphosphate [cytosol]
   Genes: ERR1022312.contigs.RAST.CDS.1407 or ERR1022312.contigs.RAST.CDS.1408 or ERR1022312.contigs.RAST.CDS.1406

124. potassium transport via uniport reversible (facilitated diffusion)
   potassium [extracellular space] ⇌ potassium [cytosol]

125. potassium proton antiporter irreversible
   proton [extracellular space] + potassium [cytosol] → proton [cytosol] + potassium [extracellular space]
   Genes: ERR1022312.contigs.RAST.CDS.907 or ERR1022312.contigs.RAST.CDS.1091 or (ERR1022312.contigs.RAST.CDS.906 or ERR1022312.contigs.RAST.CDS.270 or ERR1022312.contigs.RAST.CDS.1090)

126. magnesium transport via ABC system, EC 3.6.3.2
   ATP [cytosol] + Water [cytosol] + magnesium [extracellular space] → ADP [cytosol] + proton [cytosol] + magnesium [cytosol] + hydrogenphosphate [cytosol]

127. magnesium transport in/out via permease (no H+)
   magnesium [cytosol] ⇌ magnesium [extracellular space]
   Genes: ERR1022312.contigs.RAST.CDS.4235

128. ornithine transport via ABC system, EC 3.6.3.21
   ATP [cytosol] + Water [cytosol] + Ornithine [extracellular space] → ADP [cytosol] + proton [cytosol] + Ornithine [cytosol] + hydrogenphosphate [cytosol]
   Genes: ERR1022312.contigs.RAST.CDS.4793

129. Y+Lat2 Utilized Transport
   L-arginine [extracellular space] + Ornithine [cytosol] ⇌ L-arginine [cytosol] + Ornithine [extracellular space]
   Genes: ERR1022312.contigs.RAST.CDS.2750 or ERR1022312.contigs.RAST.CDS.1291 or ERR1022312.contigs.RAST.CDS.602

130. D-ribose transport out via ABC system
   ATP [cytosol] + Water [cytosol] + D-ribose [cytosol] → ADP [cytosol] + proton [cytosol] + hydrogenphosphate [cytosol] + D-ribose [extracellular space]
   Genes: (ERR1022312.contigs.RAST.CDS.1555 or ERR1022312.contigs.RAST.CDS.2504) and ERR1022312.contigs.RAST.CDS.2507 and unknown gene and (ERR1022312.contigs.RAST.CDS.1368 or ERR1022312.contigs.RAST.CDS.2503 or ERR1022312.contigs.RAST.CDS.1554)

131. D-ribose transport via ABC system, EC 3.6.3.17
   ATP [cytosol] + Water [cytosol] + D-ribose [extracellular space] → ADP [cytosol] + proton [cytosol] + hydrogenphosphate [cytosol] + D-ribose [cytosol]
   Genes: (ERR1022312.contigs.RAST.CDS.2503 or ERR1022312.contigs.RAST.CDS.1368 or ERR1022312.contigs.RAST.CDS.1554) and ERR1022312.contigs.RAST.CDS.2507 and (ERR1022312.contigs.RAST.CDS.2504 or ERR1022312.contigs.RAST.CDS.1555) and unknown gene

Subsystem: Transport, extracellular